# MMP7
Organism: Homo sapiens
Evidence: text mining, prediction, high-throughput screens or automatic expansion of pathway diagrams; not curated as such by hand
Identifier: P09237
Protein name: Matrilysin

Text-mined or predicted regulation:
1. DNMT1 (DNA (cytosine-5)-methyltransferase 1) induces transcription of MMP7 [ExTRI; PMID 22076613]
2. HNF1A (Hepatocyte nuclear factor 1-alpha) induces transcription of MMP7 [TFactS, DoRothEA confidence D; PMID 12851697]
3. HNF1B (Hepatocyte nuclear factor 1-beta) induces transcription of MMP7 [TFactS, DoRothEA confidence D; PMID 12851697]
4. STAT1 (Signal transducer and activator of transcription 1-alpha/beta) induces transcription of MMP7 [GEREDB, PAZAR, DoRothEA confidence D; PMID 16494848]
5. TP53 (Cellular tumor antigen p53) induces transcription of MMP7 [GEREDB; PMID 19266094]
6. Transcription factors without a cited paper, each regulates transcription of MMP7: CEBPA, CTCF, GATA2, GATA3 [PAZAR, DoRothEA confidence D]; HOXA9, NFKB2 [ReMap, DoRothEA confidence D]; TCF7 [ARACNe-GTEx, KEGG, DoRothEA confidence D]; TFAP2A [RegNetwork, TRED, DoRothEA confidence D]